MapMan bin: Cell cycle organisation > mitosis and meiosis > metaphase to anaphase transition > Anaphase-Promoting Complex/Cyclosome (APC/C)-dependent ubiquitination > APC/C E3 ubiquitin protein ligase complex > platform subcomplex > component APC1
Species: Acer truncatum
Database: MapMan bin assignment (PLAZA 5.0)
Identifier: 13.3.3.1.1.1.1
Parent bin: Cell cycle organisation > mitosis and meiosis > metaphase to anaphase transition > Anaphase-Promoting Complex/Cyclosome (APC/C)-dependent ubiquitination > APC/C E3 ubiquitin protein ligase complex > platform subcomplex

Genes assigned to this bin (1):
- Atru.chr12.67
